USP43
Organism: Homo sapiens
Evidence: text mining, prediction, high-throughput screens or automatic expansion of pathway diagrams; not curated as such by hand
Identifier: Q70EL4
Protein name: Ubiquitin carboxyl-terminal hydrolase 43

Text-mined or predicted regulation:
Transcription factors without a cited paper, each regulates transcription of USP43: CTCF, SOX2, STAT1 [PAZAR, DoRothEA confidence D]; CXXC4 [ReMap, DoRothEA confidence D]; FOXA1, HNF4A, TFAP2C [ARACNe-GTEx, PAZAR, DoRothEA confidence D]

Intercellular roles and location: intracellular